Ubiquinone and other terpenoid-quinone biosynthesis - Methanosphaerula palustris
KEGG pathway mpl00130
Organism: Methanosphaerula palustris (Prokaryotes > Archaea > Methanobacteriota > Methanosphaerula)
Derived from the reference map by orthology, which does not show that the pathway is active here.
Class: Metabolism > Metabolism of cofactors and vitamins

Reactions
4-Hydroxy-3-polyprenylbenzoate => 2-Polyprenylphenol. 2-Polyprenylphenol + CO2 <=> 4-Hydroxy-3-polyprenylbenzoate (R04985, EC 4.1.1.98). Catalysed by flavin prenyltransferase: Mpal_0509.
